Chlorocyclohexane and chlorobenzene degradation - Erwinia pyrifoliae DSM 12163
KEGG pathway epr00361
Organism: Erwinia pyrifoliae DSM 12163 (Prokaryotes > Bacteria > Enterobacteria > Erwinia)
Genes are placed on KEGG's reference pathway by orthology. The organism may not use every step.
Class: Metabolism > Xenobiotics biodegradation and metabolism

[Reactions]
- 2,5-Dichloro-carboxymethylenebut-2-en-4-olide => 2,5-Dichloro-4-oxohex-2-enedioate. 2,5-Dichloro-carboxymethylenebut-2-en-4-olide + H2O <=> 2,5-Dichloro-4-oxohex-2-enedioate (R06835, EC 3.1.1.45). Catalysed by carboxymethylenebutenolidase: dlhH (EPYR_00229).
- cis-2-Chloro-4-carboxymethylenebut-2-en-1,4-olide => 2-Chloromaleylacetate. cis-2-Chloro-4-carboxymethylenebut-2-en-1,4-olide + H2O <=> 2-Chloromaleylacetate (R05511, EC 3.1.1.45). Catalysed by carboxymethylenebutenolidase: dlhH.
- trans-4-Carboxymethylenebut-2-en-4-olide => 2-Maleylacetate. trans-4-Carboxymethylenebut-2-en-4-olide + H2O <=> 2-Maleylacetate (R06838, EC 3.1.1.45). Catalysed by carboxymethylenebutenolidase: dlhH.
- cis-4-Carboxymethylenebut-2-en-4-olide => 2-Maleylacetate. cis-4-Carboxymethylenebut-2-en-4-olide + H2O <=> 2-Maleylacetate (R03893, EC 3.1.1.45). Catalysed by carboxymethylenebutenolidase: dlhH.
- Protoanemonin => cis-Acetylacrylate. Protoanemonin + H2O <=> cis-Acetylacrylate (R05510, EC 3.1.1.45). Catalysed by carboxymethylenebutenolidase: dlhH.
- 2,3,5-Trichlorodienelactone => 2,3,5-Trichloromaleylacetate. 2,3,5-Trichlorodienelactone + H2O <=> 2,3,5-Trichloromaleylacetate (R09136, EC 3.1.1.45). Catalysed by carboxymethylenebutenolidase: dlhH.
